Protein modification > phosphorylation > CMGC protein kinase superfamily > CDK protein kinase families > protein kinase (CDKC)
Ananas comosus, MapMan bin assignment (PLAZA 5.0)

Identifier: 18.4.3.1.3
Parent bin: Protein modification > phosphorylation > CMGC protein kinase superfamily > CDK protein kinase families

Genes assigned to this bin (1):
- LOC109706833 (cyclin-dependent kinase C-2)
